Organism: Lotus japonicus
Source: MapMan bin assignment (MapMan store resource 543)

Genes assigned to this bin (1):
- lotjagi1g1v0025600

MapMan bin: Coenzyme metabolism > molybdenum cofactor biosynthesis > molybdopterin biosynthesis > sulphurylase (CNX5)
Identifier: 7.1.2.1
Parent bin: Coenzyme metabolism > molybdenum cofactor biosynthesis > molybdopterin biosynthesis
